D-Glutamine and D-glutamate metabolism in Ashbya gossypii (strain ATCC 10895 / CBS 109.51 / FGSC 9923 / NRRL Y-1056)
Subsystem of Path2Models BMID000000141771, a genome-scale metabolic model of Ashbya gossypii (strain ATCC 10895 / CBS 109.51 / FGSC 9923 / NRRL Y-1056). It holds 3 reactions and 3 genes.
The model assigns no subsystems; reactions are grouped by the KEGG pathway of their KEGG reaction, so a group may be only a fragment of its pathway. Arrows are two-way because the pipeline did not curate directions.

reaction | equation | compartment | EC | gene rule | PMID
L-Glutamine amidohydrolase | H2O + L-glutamine zwitterion <-> NH4(+) + L-glutamate | intracellular | 1.4.1.13, 1.4.7.1, 3.5.1.2, 3.5.1.38, 4.3.3.6, 6.3.5.4, 6.3.5.5 | GLN1 [AGOS_ACR182C] | -
L-glutamate:NAD+ oxidoreductase (deaminating) | H2O + NAD(+) + L-glutamate <-> H(+) + NADH(2-) + NH4(+) + 2-oxoglutarate | intracellular | 1.4.1.2, 1.4.1.3, 1.4.1.4 | GDH2 [AGOS_AGL040C] or GLT1 [AGOS_ADR290W] | -
L-Glutamate:NADP+ oxidoreductase (deaminating) | H2O + NADP(+) + L-glutamate <-> H(+) + NH4(+) + 2-oxoglutarate + NADPH | intracellular | 1.4.1.13, 1.4.1.2, 1.4.1.3, 1.4.1.4 | GLT1 [AGOS_ADR290W] or GDH2 [AGOS_AGL040C] | -

Genes: GDH2, GLT1, GLN1